One subsystem of EMBL GEMs Mycobacterium minnesotense DSM 45633, a genome-scale metabolic model of Mycobacterium minnesotense DSM 45633: 8 reactions and 2 genes.
The model file names no subsystems; reactions are grouped by the subsystem or pathway that their identifiers have in BiGG, VMH, KEGG or MetaCyc, so a group may be only a fragment of its pathway.

1. FMN dependent monooxygenase  ethanesulfonate
   O2 + Ethanesulfonate + Flavin mononucleotide reduced -> Acetaldehyde + FMN + H+ + H2O + Sulfite  (cytosol)
   Genes: WP_083025140.1

2. Sulfite reductase  NADPH2, EC 1.8.1.2
   4 H+ + 3 NADPH + Sulfite -> 3 H2O + Hydrogen sulfide + 3 NADP+  (cytosol)
   Genes: WP_083022320.1

3. FmnRD dependent monooxygenase  methanesulfonate
   Methanesulfonate + O2 + Flavin mononucleotide reduced -> Formaldehyde + FMN + H+ + H2O + Sulfite  (cytosol)
   Genes: WP_083025140.1

4. FMN dependent monooxygenase  butanesulfonate
   O2 + Butanesulfonate + Flavin mononucleotide reduced -> Butanal + FMN + H+ + H2O + Sulfite  (cytosol)
   Genes: WP_083025140.1

5. FMN dependent monooxygenase  hexanesulfonate
   O2 + Flavin mononucleotide reduced + Hexanesulfonate -> FMN + H+ + H2O + Sulfite + Hexanal  (cytosol)
   Genes: WP_083025140.1

6. FMN dependent monooxygenase  taurine
   O2 + Taurine + Flavin mononucleotide reduced -> FMN + H+ + H2O + Sulfite + Aminoacetaldehyde  (cytosol)
   Genes: WP_083025140.1

7. FMN dependent monooxygenase  sulfoacetate
   O2 + Flavin mononucleotide reduced + Sulfoacetate -> FMN + Glyoxylate + H+ + H2O + Sulfite  (cytosol)
   Genes: WP_083025140.1

8. FMN dependent monooxygenase  isethionate
   O2 + Flavin mononucleotide reduced + Isethionate -> FMN + Glycolaldehyde + H+ + H2O + Sulfite  (cytosol)
   Genes: WP_083025140.1

Genes: WP_083025140.1, WP_083022320.1

Subsystem: Phosphate and sulfur